Selenocompound metabolism in unclassified Prevotellaceae (metagenomic species pangenome msp_1828)
Subsystem of Gut microbiome atlas model msp_1828, a genome-scale metabolic model of unclassified Prevotellaceae (metagenomic species pangenome msp_1828). It holds 3 reactions.
The model file names no subsystems; reactions are grouped by the subsystem or pathway that their identifiers have in BiGG, VMH, KEGG or MetaCyc, so a group may be only a fragment of its pathway.

1. ATP:sulfate adenylyltransferase (rxn03373), EC 2.7.7.4
   ATP + Selenate <=> PPi + Adenylylselenate  (cytosol)

2. Selenocystathionine L-homocysteine-lyase (deaminating) (rxn03379), EC 4.4.1.8
   H2O + Selenocystathionine => NH3 + Pyruvate + Selenohomocysteine  (cytosol)

3. Hydrogen selenide:NADP+ oxidoreductase (rxn11571), EC 1.8.1.-
   3 NADPH + 3 H+ + Selenite => 3 H2O + 3 NADP + Selenide  (cytosol)